Organism: Plantimonas leprariae. Proteins placed by automatic annotation (unreviewed entries).

Sub-pathway: CMP-3-deoxy-D-manno-octulosonate from 3-deoxy-D-manno-octulosonate and CTP
Step 1 of 1: 3-deoxy-manno-octulosonate cytidylyltransferase (EC 2.7.7.38). Genes: kdsB (F6X38_00950, A0A7V7PSX3)
  3-deoxy-alpha-D-manno-oct-2-ulosonate + CTP = CMP-3-deoxy-beta-D-manno-octulosonate + diphosphate [RHEA:23448]

Pathway: CMP-3-deoxy-D-manno-octulosonate biosynthesis (nucleotide-sugar biosynthesis) in Plantimonas leprariae.
